A KEGG organism pathway
Organism: Stylophora pistillata (Smooth Cauliflower Coral) (Eukaryotes > Animals > other Eumetazoa > Cnidarians)
Genes are placed on KEGG's reference pathway by orthology. The organism may not use every step.

## Genes
111333579: polyubiquitin-C [K08770]
111338666: ubiquitin-60S ribosomal protein L40 [K02927]
111323208: ubiquitin-40S ribosomal protein S27a [K02977]
111331318: ubiquitin-like modifier-activating enzyme 1 [K03178; EC 6.2.1.45]
111336497: SUMO-activating enzyme subunit 1-like [K10684; EC 6.2.1.45]
111334488: SUMO-activating enzyme subunit 2-like [K10685; EC 6.2.1.45]
111329540: NEDD8-activating enzyme E1 catalytic subunit-like isoform X1 [K10686; EC 6.2.1.64]
111334089: ubiquitin-like modifier-activating enzyme 6 [K10699; EC 6.2.1.45]
111327113: ubiquitin-conjugating enzyme E2 A [K10573; EC 2.3.2.23]
111331004: ubiquitin-conjugating enzyme E2 C-like [K06688; EC 2.3.2.23]
111336616: ubiquitin-conjugating enzyme E2-17 kDa-like [K06689; EC 2.3.2.23]
111336619: ubiquitin-conjugating enzyme E2-17 kDa isoform X1 [K06689; EC 2.3.2.23]
111334536: ubiquitin-conjugating enzyme E2 E1-like [K20217; EC 2.3.2.23]
111334552: ubiquitin-conjugating enzyme E2 E3-like [K20217; EC 2.3.2.23]
111334553: ubiquitin-conjugating enzyme E2 E1-like [K20217; EC 2.3.2.23]
111336505: NEDD8-conjugating enzyme UBE2F-like [K10687; EC 2.3.2.34]
111331264: ubiquitin-conjugating enzyme E2 G1-like [K10575; EC 2.3.2.23]
111338387: ubiquitin-conjugating enzyme E2 G2 [K04555; EC 2.3.2.23]
111342303: ubiquitin-conjugating enzyme E2 H [K10576; EC 2.3.2.23]
111323279: SUMO-conjugating enzyme UBC9-B-like [K10577]
111325440: SUMO-conjugating enzyme UBC9-A [K10577]
111324231: ubiquitin-conjugating enzyme E2 J1-like [K10578; EC 2.3.2.23]
111346363: ubiquitin-conjugating enzyme E2 J2-like [K04554; EC 2.3.2.23]
111327054: ubiquitin-conjugating enzyme E2 K-like [K04649; EC 2.3.2.23]
111339089: ubiquitin-conjugating enzyme E2 L3-like [K04552; EC 2.3.2.23]
111322798: NEDD8-conjugating enzyme Ubc12-like [K10579; EC 2.3.2.34]
111328911: NEDD8-conjugating enzyme ubc12-like [K10579; EC 2.3.2.34]
111335761: ubiquitin-conjugating enzyme E2 N-like [K10580; EC 2.3.2.23]
111340391: (E3-independent) E2 ubiquitin-conjugating enzyme UBE2O-like [K10581; EC 2.3.2.24]
111343260: ubiquitin-conjugating enzyme E2Q-like protein 1 [K10582; EC 2.3.2.23]
111332735: ubiquitin-conjugating enzyme E2 Q2-like [K10582; EC 2.3.2.23]
111332740: ubiquitin-conjugating enzyme E2 R2-like [K02207; EC 2.3.2.23]
111321614: ubiquitin-conjugating enzyme E2 S-like [K10583; EC 2.3.2.23]
111321176: ubiquitin-conjugating enzyme E2 U-like [K10584; EC 2.3.2.23]
111332059: ubiquitin-conjugating enzyme E2 W-like [K10688; EC 2.3.2.23, 2.3.2.25]
111335311: ubiquitin-conjugating enzyme E2 Z-like isoform X1 [K10585; EC 2.3.2.23]
111323467: ubiquitin-conjugating enzyme E2 Z-like [K10585; EC 2.3.2.23]
111328727: baculoviral IAP repeat-containing protein 6-like [K10586; EC 2.3.2.23]
111338045: ubiquitin-protein ligase E3A-like [K10587; EC 2.3.2.26]
111341892: ubiquitin-protein ligase E3B-like [K10588; EC 2.3.2.26]
111324005: LOW QUALITY PROTEIN: ubiquitin-protein ligase E3C-like [K10589; EC 2.3.2.26]
111342935: NEDD4-like E3 ubiquitin-protein ligase WWP1 [K05633; EC 2.3.2.26]
111330853: E3 ubiquitin-protein ligase TRIP12-like [K10590; EC 2.3.2.26]
111325328: E3 ubiquitin-protein ligase NEDD4-like [K10591; EC 2.3.2.26]
111342278: E3 ubiquitin-protein ligase HUWE1-like [K10592; EC 2.3.2.26]
111322968: uncharacterized protein LOC111322968 [K10593; EC 2.3.2.26]
111341822: E3 ubiquitin-protein ligase UBR5-like [K10593; EC 2.3.2.26]
111340680: LOW QUALITY PROTEIN: E3 ubiquitin-protein ligase HERC2-like [K10595; EC 2.3.2.26]
111325228: probable E3 ubiquitin-protein ligase HERC4 [K10615; EC 2.3.2.26]
111336500: ubiquitin conjugation factor E4 A-like [K10596; EC 2.3.2.27]
111336288: uncharacterized protein LOC111336288 isoform X1 [K10597; EC 2.3.2.27]
111321521: ubiquitin conjugation factor E4 B-like [K10597; EC 2.3.2.27]
111337907: E3 ubiquitin-protein ligase CHIP-like [K09561; EC 2.3.2.27]
111324544: peptidyl-prolyl cis-trans isomerase-like 2 [K10598; EC 5.2.1.8]
111322663: pre-mRNA-processing factor 19-like [K10599; EC 2.3.2.27]
111320680: RING finger protein 37-like isoform X1 [K10600; EC 2.3.2.27]
111344471: protein Mdm4-like isoform X1 [K06643; EC 2.3.2.27]
111320837: uncharacterized protein LOC111320837 isoform X1 [K06643; EC 2.3.2.27]
111338656: E3 ubiquitin-protein ligase CBL-B-B-like [K04707; EC 2.3.2.27]
111322954: E3 ubiquitin-protein ligase parkin-like isoform X1 [K04556; EC 2.3.2.31]
111329609: E3 ubiquitin-protein ligase Siah1-like [K04506; EC 2.3.2.27]
111334989: TNF receptor-associated factor 6-like [K03175; EC 2.3.2.27]
111339679: TNF receptor-associated factor 6-B-like [K03175; EC 2.3.2.27]
111329931: TNF receptor-associated factor 6-B-like [K03175; EC 2.3.2.27]
111329938: TNF receptor-associated factor 6-like [K03175; EC 2.3.2.27]
111344690: TNF receptor-associated factor 6-like [K03175; EC 2.3.2.27]
111345112: TNF receptor-associated factor 6-like isoform X1 [K03175; EC 2.3.2.27]
111330715: TNF receptor-associated factor 6-like [K03175; EC 2.3.2.27]
111334523: LOW QUALITY PROTEIN: mitogen-activated protein kinase kinase kinase 1-like [K04416; EC 2.7.11.25]
111345886: E3 ubiquitin-protein ligase RFWD2-like [K10143; EC 2.3.2.27]
111340069: uncharacterized protein LOC111340069 [K10144; EC 2.3.2.27]
111336044: RING finger and CHY zinc finger domain-containing protein 1-like [K10144; EC 2.3.2.27]
111346740: uncharacterized protein LOC111346740 isoform X1 [K10144; EC 2.3.2.27]
111347352: RING finger and CHY zinc finger domain-containing protein 1-like [K10144; EC 2.3.2.27]
111328746: RING finger and CHY zinc finger domain-containing protein 1-like [K10144; EC 2.3.2.27]
111332792: RING finger and CHY zinc finger domain-containing protein 1-like [K10144; EC 2.3.2.27]
111332799: RING finger and CHY zinc finger domain-containing protein 1-like [K10144; EC 2.3.2.27]
111328756: RING finger and CHY zinc finger domain-containing protein 1-like [K10144; EC 2.3.2.27]
111330735: RING finger and CHY zinc finger domain-containing protein 1-like [K10144; EC 2.3.2.27]
111334213: E3 ubiquitin-protein ligase XIAP-like [K16060]
111331879: E3 SUMO-protein ligase pli1-like isoform X1 [K04706; EC 2.3.2.-]
111322913: E3 SUMO-protein ligase PIAS3-like [K16064; EC 2.3.2.-]
111327997: E3 ubiquitin-protein ligase synoviolin A-like [K10601; EC 2.3.2.27]
111323605: uncharacterized protein LOC111323605 [K10605; EC 2.3.2.27]
111338474: E3 ubiquitin-protein ligase FANCL-like [K10606; EC 2.3.2.27]
111338751: E3 ubiquitin-protein ligase TRIM37-like isoform X1 [K10608; EC 2.3.2.27]
111341613: RING-box protein 1 [K03868; EC 2.3.2.32]
111333231: cullin-1-like [K03347]
111347008: S-phase kinase-associated protein 1 isoform X1 [K03094]
111331780: F-box/WD repeat-containing protein 1A-like [K03362]
111323091: S-phase kinase-associated protein 2-like [K03875]
111326862: F-box/WD repeat-containing protein 7-like [K10260]
111343438: LOW QUALITY PROTEIN: F-box/WD repeat-containing protein 7-like [K10260]
111332327: F-box/WD repeat-containing protein 7-like [K10260]
111336916: uncharacterized protein LOC111336916 [K10260]
111323186: uncharacterized protein LOC111323186 [K10260]
111332730: F-box/WD repeat-containing protein 7-like [K10260]
111327057: uncharacterized protein LOC111327057 [K10260]
111345754: F-box only protein 4-like [K10291]
111334475: cullin-2-like [K03870]
111326988: elongin-C-like [K03872]
111326111: elongin-B-like [K03873]
111341658: uncharacterized protein LOC111341658 isoform X1 [K03871]
111344760: uncharacterized protein LOC111344760 [K03871]
111330909: cullin-3-like [K03869]
111344242: kelch-like ECH-associated protein 1 [K10456]
111347673: kelch-like ECH-associated protein 1 [K10456]
111342357: kelch-like ECH-associated protein 1 [K10456]
111329963: rho-related BTB domain-containing protein 1-like [K07868]
111341302: rho-related protein racA-like [K07868]
111328030: rho-related protein racA-like isoform X1 [K07868]
111339681: cullin-4A-like [K10609]
111321431: DNA damage-binding protein 1-like [K10610]
111335572: DNA excision repair protein ERCC-8-like [K10570]
111340192: DET1 homolog [K10571]
111331600: RING-box protein 2-like [K10611]
111329475: cullin-5-like [K10612]
111325619: suppressor of cytokine signaling 3-like [K04696]
111341034: F-box/WD repeat-containing protein 8-like isoform X1 [K10264]
111325008: anaphase-promoting complex subunit 11-like [K03358]
111320776: anaphase-promoting complex subunit 2-like [K03349]
111329884: cell division cycle protein 20 homolog [K03363]
111336353: fizzy-related protein homolog [K03364]
111334921: anaphase-promoting complex subunit 1-like [K03348]
111335846: cell division cycle protein 27 homolog [K03350]
111328361: anaphase-promoting complex subunit 4-like [K03351]
111328882: anaphase-promoting complex subunit 5-like [K03352]
111326810: cell division cycle protein 16 homolog [K03353]
111319902: anaphase-promoting complex subunit 7-like [K03354]
111343714: cell division cycle protein 23 homolog [K03355]
111344532: anaphase-promoting complex subunit 13-like [K12456]
111339057: anaphase-promoting complex subunit 15B-like [K25228]

This pathway is Ubiquitin mediated proteolysis - Stylophora pistillata (Smooth Cauliflower Coral).
KEGG pathway spis04120
Class: Genetic Information Processing > Folding, sorting and degradation

Protein ubiquitination plays an important role in eukaryotic cellular processes. It mainly functions as a signal for 26S proteasome dependent protein degradation. The addition of ubiquitin to proteins being degraded is performed by a reaction cascade consisting of three enzymes, named E1 (ubiquitin activating enzyme), E2 (ubiquitin conjugating enzyme), and E3 (ubiquitin ligase). Each E3 has specificity to its substrate, or proteins to be targeted by ubiquitination. Many E3s are discovered in eukaryotes and they are classified into four types: HECT type, U-box type, single RING-finger type, and multi-subunit RING-finger type. Multi-subunit RING-finger E3s are exemplified by cullin-Rbx E3s and APC/C. They consist of a RING-finger-containing subunit (RBX1 or RBX2) that functions to bind E2s, a scaffold-like cullin molecule, adaptor proteins, and a target recognizing subunit that binds substrates.
